A KEGG organism pathway
Organism: Glutamicibacter ectropisis (Prokaryotes > Bacteria > Actinomycetota > Glutamicibacter)
Derived from the reference map by orthology, which does not show that the pathway is active here.
Only part of this genome's gene assignments is listed here.

[Reactions]
  1-Hydroxymethylnaphthalene => 1-Naphthaldehyde. 1-Hydroxymethylnaphthalene + NAD+ <=> 1-Naphthaldehyde + NADH + H+ (R06917, EC 1.1.1.1). Catalysed by alcohol dehydrogenase, propanol-preferring: adhP (QMQ05_00770).
  (2-Naphthyl)methanol => 2-Naphthaldehyde. (2-Naphthyl)methanol + NAD+ <=> 2-Naphthaldehyde + NADH + H+ (R06927, EC 1.1.1.1). Catalysed by alcohol dehydrogenase, propanol-preferring: adhP.

This pathway is Naphthalene degradation - Glutamicibacter ectropisis.
KEGG pathway gey00626
Class: Metabolism > Xenobiotics biodegradation and metabolism
